sucrose degradation IV (sucrose phosphorylase) in Candidatus Alloclostridium intestinigallinarum
Subsystem of Alloclostridium_intestinigallinarum_corn_gapFilled_adapted (ParkinsonLab/Chicken_microbiome), a genome-scale metabolic model of Candidatus Alloclostridium intestinigallinarum. It holds 5 reactions and 1 gene.

- Glucose-1-phosphate <=> D-glucose-6-phosphate in the cytosol. alpha-D-Glucose 1-phosphate 1,6-phosphomutase (EC 5.4.2.2, 2.7.5.1), encoded by k141_70_1283_2851. KEGG R08639; MetaNetX MNXR102548.
- Ribose 1-phosphate <=> ribose-5-phosphate in the cytosol. D-Ribose 1,5-phosphomutase (EC 5.4.2.2, 2.7.5.1), encoded by k141_70_1283_2851. MetaNetX MNXR106810.
- alpha-D-Hexose 1-phosphate <=> alpha-D-Hexose 6-phosphate in the cytosol. alpha-D-Hexose 1-phosphate 1,6-phosphomutase (EC 5.4.2.2, 2.7.5.1), encoded by k141_70_1283_2851. KEGG R03319; MetaNetX MNXR108091.
- Glucose-1-phosphate <=> beta-D-Glucose 6-phosphate in the cytosol. alpha-D-glucose 1,6-phosphomutase (EC 5.4.2.2, 2.7.5.1), encoded by k141_70_1283_2851.
- Ribose 1-phosphate <=> alpha-D-Ribose 5-phosphate in the cytosol. D-Ribose 1,5-phosphomutase (EC 5.4.2.2, 2.7.5.1), encoded by k141_70_1283_2851.